Organism: Rubritalea profundi. Proteins placed by automatic annotation (unreviewed entries).

Sub-pathway: D-glyceraldehyde 3-phosphate and glycerone phosphate from D-glucose
Step 2 of 4: glucose-6-phosphate isomerase (EC 5.3.1.9). Genes: pgi (BSZ32_02745, A0A2S7TZ31)
  alpha-D-glucose 6-phosphate = beta-D-fructose 6-phosphate [RHEA:11816]
Step 3 of 4: 6-phosphofructokinase (EC 2.7.1.11). Genes: pfkA (BSZ32_07900, A0A2S7U1H7), pfkA (BSZ32_17820, A0A2S7U6H6)
  beta-D-fructose 6-phosphate + ATP = beta-D-fructose 1,6-bisphosphate + ADP + H(+) [RHEA:16109]
Step 4 of 4: fructose-bisphosphate aldolase (EC 4.1.2.13). Genes: BSZ32_07020 (A0A2S7U280)
  beta-D-fructose 1,6-bisphosphate = D-glyceraldehyde 3-phosphate + dihydroxyacetone phosphate [RHEA:14729]

Sub-pathway: D-glyceraldehyde 3-phosphate from glycerone phosphate
Step 1 of 1: triose-phosphate isomerase (EC 5.3.1.1). Genes: tpiA (BSZ32_04870, A0A2S7U063)
  D-glyceraldehyde 3-phosphate = dihydroxyacetone phosphate [RHEA:18585]

Sub-pathway: pyruvate from D-glyceraldehyde 3-phosphate
Step 2 of 5: phosphoglycerate kinase (EC 2.7.2.3). Genes: pgk (BSZ32_04865, A0A2S7TYS1)
  (2R)-3-phosphoglycerate + ATP = (2R)-3-phospho-glyceroyl phosphate + ADP [RHEA:14801]
Step 3 of 5: phosphoglycerate mutase (2,3-diphosphoglycerate-dependent) (EC 5.4.2.11); phosphoglycerate mutase (2,3-diphosphoglycerate-independent) (EC 5.4.2.12). Genes: gpmI (BSZ32_00485, A0A2S7TWK4)
  (2R)-2-phosphoglycerate = (2R)-3-phosphoglycerate [RHEA:15901]
Step 4 of 5: phosphopyruvate hydratase (EC 4.2.1.11). Genes: eno (BSZ32_14345, A0A2S7U3G0)
  (2R)-2-phosphoglycerate = phosphoenolpyruvate + H2O [RHEA:10164]
Step 5 of 5: pyruvate kinase (EC 2.7.1.40). Genes: BSZ32_05145 (A0A2S7TYX0)
  pyruvate + ATP = phosphoenolpyruvate + ADP + H(+) [RHEA:18157]

Pathway: glycolysis (carbohydrate degradation) in Rubritalea profundi.
